Pentose phosphate pathway - Turneriella parva
KEGG pathway tpx00030
Organism: Turneriella parva (Prokaryotes > Bacteria > Spirochaetota > Turneriella)
Projected from a reference pathway through KEGG orthologs, so not all of it need apply to this organism.
Class: Metabolism > Carbohydrate metabolism

Pentose phosphate pathway, non-oxidative phase, fructose-6P => ribose-5P (module M00007, complete in this genome):
(1) D-Fructose 6-phosphate + D-Glyceraldehyde 3-phosphate <=> D-Erythrose 4-phosphate + D-Xylulose 5-phosphate (R01067, EC 2.2.1.1). Catalysed by transketolase: Turpa_3678, Turpa_4076.
(2) D-Erythrose 4-phosphate + D-Fructose 6-phosphate <=> Sedoheptulose 7-phosphate + D-Glyceraldehyde 3-phosphate. Sedoheptulose 7-phosphate + D-Glyceraldehyde 3-phosphate <=> D-Erythrose 4-phosphate + D-Fructose 6-phosphate (R08575, EC 2.2.1.2). Catalysed by transaldolase: Turpa_1926.
(3) Sedoheptulose 7-phosphate + D-Glyceraldehyde 3-phosphate <=> D-Ribose 5-phosphate + D-Xylulose 5-phosphate (R01641, EC 2.2.1.1). Catalysed by transketolase: Turpa_3678, Turpa_4076.
(4) D-Xylulose 5-phosphate <=> D-Ribulose 5-phosphate. D-Ribulose 5-phosphate <=> D-Xylulose 5-phosphate (R01529, EC 5.1.3.1). Catalysed by ribulose-phosphate 3-epimerase: Turpa_2914.
(5) D-Ribulose 5-phosphate <=> D-Ribose 5-phosphate. D-Ribose 5-phosphate <=> D-Ribulose 5-phosphate (R01056, EC 5.3.1.6). Catalysed by ribose 5-phosphate isomerase B: Turpa_0115.

Pentose phosphate pathway (Pentose phosphate cycle) (module M00004, partly present):
(1) beta-D-Glucose 6-phosphate => D-Glucono-1,5-lactone 6-phosphate. Reaction R02736 or R10907. No gene is listed for this step.
(2) D-Glucono-1,5-lactone 6-phosphate => 6-Phospho-D-gluconate. Reaction R02035. No gene is listed for this step.
(3) 6-Phospho-D-gluconate => D-Ribulose 5-phosphate. Reaction R01528 or R10221. No gene is listed for this step.
(4) D-Ribulose 5-phosphate <=> D-Xylulose 5-phosphate. Reaction R01529 (Turpa_2914), as in step 4 of module M00007.
(5) From the product of step 3: D-Ribulose 5-phosphate <=> D-Ribose 5-phosphate. Reaction R01056 (Turpa_0115), as in step 5 of module M00007.
(6) D-Ribose 5-phosphate + D-Xylulose 5-phosphate <=> Sedoheptulose 7-phosphate + D-Glyceraldehyde 3-phosphate. Reaction R01641 (Turpa_3678, Turpa_4076), as in step 3 of module M00007.
(7) Sedoheptulose 7-phosphate + D-Glyceraldehyde 3-phosphate <=> D-Erythrose 4-phosphate + D-Fructose 6-phosphate. Reaction R08575 (Turpa_1926), as in step 2 of module M00007.
(8) D-Erythrose 4-phosphate + D-Xylulose 5-phosphate <=> D-Fructose 6-phosphate + D-Glyceraldehyde 3-phosphate. Reaction R01067 (Turpa_3678, Turpa_4076), as in step 1 of module M00007.
(9) D-Fructose 6-phosphate <=> alpha-D-Glucose 6-phosphate. alpha-D-Glucose 6-phosphate <=> D-Fructose 6-phosphate (R13199, EC 5.3.1.9). Catalysed by glucose-6-phosphate isomerase: Turpa_3079.
(10) alpha-D-Glucose 6-phosphate <=> beta-D-Glucose 6-phosphate (R02739, EC 5.3.1.9). Catalysed by glucose-6-phosphate isomerase: Turpa_3079.

Further reactions:
D-Fructose 6-phosphate => D-Fructose 1,6-bisphosphate. ATP + D-Fructose 6-phosphate <=> ADP + D-Fructose 1,6-bisphosphate (R00756, EC 2.7.1.11). Catalysed by 6-phosphofructokinase 1: Turpa_0418, Turpa_0990.
D-Fructose 1,6-bisphosphate <=> D-Glyceraldehyde 3-phosphate. D-Fructose 1,6-bisphosphate <=> Glycerone phosphate + D-Glyceraldehyde 3-phosphate (R01068, EC 4.1.2.13). Catalysed by fructose-bisphosphate aldolase, class I: Turpa_0648.
D-Ribose 5-phosphate <=> 5-Phospho-alpha-D-ribose 1-diphosphate. ATP + D-Ribose 5-phosphate <=> AMP + 5-Phospho-alpha-D-ribose 1-diphosphate (R01049, EC 2.7.6.1). Catalysed by ribose-phosphate pyrophosphokinase: Turpa_2711.
alpha-D-Glucose 6-phosphate <=> beta-D-Fructose 6-phosphate (R02740, EC 5.3.1.9). Catalysed by glucose-6-phosphate isomerase: Turpa_3079.
alpha-D-Ribose 1-phosphate <=> D-Ribose 5-phosphate (R01057, EC 5.4.2.2, 5.4.2.7). Catalysed by phosphoglucomutase: Turpa_2229, Turpa_3615; phosphopentomutase: Turpa_2006.
2-Deoxy-D-ribose 1-phosphate <=> 2-Deoxy-D-ribose 5-phosphate (R02749, EC 5.4.2.7). Catalysed by phosphopentomutase: Turpa_2006.
2-Deoxy-D-ribose 5-phosphate <=> D-Glyceraldehyde 3-phosphate. 2-Deoxy-D-ribose 5-phosphate <=> D-Glyceraldehyde 3-phosphate + Acetaldehyde (R01066, EC 4.1.2.4). Catalysed by deoxyribose-phosphate aldolase: Turpa_2533.

Modules complete in this genome:
PRPP biosynthesis, ribose-5P => PRPP (M00005)
Pentose phosphate pathway, non-oxidative phase, fructose-6P => ribose-5P (M00007)
